Organism: Bos taurus
Category: Protein Pathway / Protein/Peptide Hormone-Mediated; Kinase Signaling; Disease; Cellular Response
Propagated by homology from SMP0000322

## Description
The vasopressin V2 receptor is found in the kidneys. It serves a role in maintaining corporal water homeostasis. Malfunction of this receptor can lead to Nephrogenic Diabetes Insipidus. Vasopressin (aka Antidiuretic hormone) activates both follicle-stimulating hormone receptor as well as the V2 receptor G protein complex. From this complex, Guanine nucleotide binding protein G(s) protein reacts with Adenylate Cyclase Type 2, Adeonsine Triphosphate, as well as GTP and magnesium to produce cAMP and Pyrophosphate. cAMP then activates PKA (protein kinase A) which leads to changes in the concentration of water in urine.

## Steps
1. Transport: Vasopressin => Vasopressin; transporter: Follicle-stimulating hormone receptor (FSHR)
2. Guanosine triphosphate + Vasopressin V2 receptor bound to G protein complex (GNG12, GNAS, GNB1, AVPR2) => Guanosine diphosphate + Unknown + Guanine nucleotide-binding protein gamma-beta (GNB1, GNGT1) + Vasopressin V2 receptor (AVPR2); in Cell Membrane
3. Unknown => Adenylate cyclase bound to G(s) subunit alpha (ADCY7, GNAS); spontaneous; in Cell Membrane
4. Adenosine triphosphate => cAMP + Pyrophosphate; catalyst: Adenylate cyclase bound to G(s) subunit alpha (ADCY7, GNAS); EC 4.6.1.1; in Cell Membrane
5. cAMP => cAMP-dependent protein kinase catalytic subunit beta (PRKACB) + cAMP; catalyst: cAMP-dependent protein kinase catalytic subunit beta (PRKACB); EC 2.7.11.11; in Cytoplasm

## Regulation
Activation (+): Vasopressin [Extracellular Space]; Vasopressin activation of V2 receptor G protein complex; Vasopressin V2 receptor bound to G protein complex (GNG12, GNAS, GNB1, AVPR2) [Cell Membrane]

## Linked pathways
Vasopressin activation of V2 receptor G protein complex; Urine Concentration and Water Homeostasis via cAMP-dependent protein kinase catalytic subunit beta

## Proteins
Guanine nucleotide-binding protein G(s) subunit alpha isoforms short (GNAS, Q3SZE7); Guanine nucleotide-binding protein G(I)/G(S)/G(O) subunit gamma-12 (GNG12, A5PJE1); Guanine nucleotide-binding protein G(I)/G(S)/G(T) subunit beta-1 (GNB1, Q3MHF1); Adenylate cyclase type 7 (ADCY7, O02856); cAMP-dependent protein kinase catalytic subunit beta (PRKACB, P24256); Guanine nucleotide-binding protein G(T) subunit gamma-T1 (GNGT1, P02698); Vasopressin V2 receptor (AVPR2, P48044); Follicle-stimulating hormone receptor (FSHR, P35376)

## Metabolites
Adenosine triphosphate; Guanosine diphosphate; Guanosine triphosphate; Pyrophosphate; Vasopressin; cAMP

## References
PMID 7698346, PMID 8257689, PMID 7493986, PMID 3080331, PMID 3081893, PMID 3015900, PMID 3083416, PMID 2414128, PMID 12486123, PMID 8557110, PMID 3023347, PMID 2002051, PMID 9521123

Pathway: Vasopressin Regulation of Water Homeostasis (SMP0108181, PW109223)